AGORA2 Gemella morbillorum M424: Purine catabolism
Organism: Gemella morbillorum M424
8 reactions and 6 genes.
Reactions are grouped by the subsystem they have in other AGORA2 strains.

reaction | equation | compartment | EC | gene rule | PMID
PUNP2: Purine-Nucleoside Phosphorylase (Deoxyadenosine) | 2-deoxyadenosine + hydrogenphosphate <=> 2-Deoxy-D-ribose 1-phosphate + Adenine | cytoplasm | 2.4.2.1 | g.2334.peg.984 or g.2334.peg.1023 | -
PUNP4: Purine-Nucleoside Phosphorylase (Deoxyguanosine) | Deoxyguanosine + hydrogenphosphate <=> 2-Deoxy-D-ribose 1-phosphate + Guanine | cytoplasm | 2.4.2.1, 2.4.2.4 | g.2334.peg.1023 or g.2334.peg.984 | -
PUNP6: Purine-Nucleoside Phosphorylase (Deoxyinosine) | Deoxyinosine + hydrogenphosphate <=> 2-Deoxy-D-ribose 1-phosphate + Hypoxanthine | cytoplasm | 2.4.2.1, 2.4.2.4 | g.2334.peg.984 or g.2334.peg.1023 | -
PUNP5: Purine-Nucleoside Phosphorylase (Inosine) | Inosine + hydrogenphosphate <=> Hypoxanthine + alpha-D-Ribose 1-phosphate | cytoplasm | 2.4.2.1, 2.4.2.15 | g.2334.peg.984 or g.2334.peg.1023 | -
PUNP3: Purine-Nucleoside Phosphorylase (Guanosine) | Guanosine + hydrogenphosphate <=> Guanine + alpha-D-Ribose 1-phosphate | cytoplasm | 2.4.2.1, 2.4.2.15 | g.2334.peg.984 or g.2334.peg.1023 | -
GUAD: Guanine Deaminase | Guanine + Water + proton => Ammonium + Xanthine | cytoplasm | 3.5.4.3 | g.2334.peg.1206 | -
XPPT: xanthine phosphoribosyltransferase | 5-Phospho-alpha-D-ribose 1-diphosphate + Xanthine => Diphosphate + Xanthosine 5-phosphate | cytoplasm | 2.4.2.22, 2.4.2.8 | 562982.3.1055.peg | -
XPPTr: Xanthine phosphoribosyltransferase, reversible | Diphosphate + Xanthosine 5-phosphate <=> 5-Phospho-alpha-D-ribose 1-diphosphate + Xanthine | cytoplasm | 2.4.2.22, 2.4.2.8 | g.2334.peg.116 or g.2334.peg.322 | -

Genes: g.2334.peg.1206, g.2334.peg.984, g.2334.peg.1023, 562982.3.1055.peg, g.2334.peg.116, g.2334.peg.322